Organism: Rattus norvegicus (translated from human by orthology)

Regulation collected from pathway and interaction resources:
A6JSY2 acts on [this gene product] [ICELLNET; PMID 22315422, 31387327]
Irak1 acts on [this gene product] [HINT, HPRD, InnateDB, PhosphoPoint; PMID 12925853, 15866876]
A0A8I6A5V4 acts on [this gene product] [CellTalkDB; PMID 14715412]
Gsk3b inhibits [this gene product] [PhosphoSite, SIGNOR, Sparser; PMID 33400290]
Sp1 (Transcription factor Sp1) induces transcription of [this gene product] [ExTRI, JASPAR, TRRUST, DoRothEA confidence A; PMID 21077278, 24821721]
Binding partners, no direction known: A6J802 [HINT, HPRD, InnateDB; PMID 12925853, 15866876]; Eno2 [HPRD, SPIKE; PMID 16169070, 17145710]; Il1r1 [HPRD, InnateDB; PMID 12925853, 15866876]; Rpn1 [HPRD, SPIKE; PMID 16169070, 17145710]; [this gene product] [HPRD, InnateDB; PMID 12925853]; Traf6 [HINT, HPRD, InnateDB; PMID 12925853, 15866876]

Target: Sigirr
Identifier: Q4V892
Protein name: Single Ig IL-1-related receptor